Iron-sulfur cluster biosynthesis in Cytospora leucostoma

Class: Cofactor biosynthesis. Proteins placed by automatic annotation (unreviewed entries).

Other members. Genes: VPNG_10309 (A0A423VCQ3)
